ecModel (Yeast-Species-GEMs, ec_Komagataella_pastoris_GEM): Biosynthesis of secondary metabolites (part 4 of 6)
Organism: Komagataella pastoris (genes given as their S. cerevisiae orthologs)
870 reactions and 230 genes.

reaction | equation | compartment | EC | gene rule | PMID
cholinephosphotransferase (1-18:1, 2-16:1), ER membrane (No1) | diglyceride (1-18:1, 2-16:1) [endoplasmic reticulum membrane] + CDP-choline [endoplasmic reticulum membrane] + 0.99562 prot_P17898 [cytoplasm] → H+ [endoplasmic reticulum membrane] + CMP [endoplasmic reticulum membrane] + phosphatidylcholine (1-18:1, 2-16:1) [endoplasmic reticulum membrane] | several | - | CPT1 [YNL130C] | -
CDP-diacylglycerol synthase (1-16:0, 2-18:1), ER membrane (No1) | H+ [endoplasmic reticulum membrane] + phosphatidate (1-16:0, 2-18:1) [endoplasmic reticulum membrane] + CTP [endoplasmic reticulum membrane] + 3.1141e-05 prot_P38221 [cytoplasm] → diphosphate [endoplasmic reticulum membrane] + CDP-diacylglycerol (1-16:0, 2-18:1) [endoplasmic reticulum membrane] | several | - | CDS1 [YBR029C] | -
PS synthase (1-16:0, 2-18:1), ER membrane (No1) | CDP-diacylglycerol (1-16:0, 2-18:1) [endoplasmic reticulum membrane] + L-serine [endoplasmic reticulum membrane] + 8.547e-07 prot_P08456 [cytoplasm] → H+ [endoplasmic reticulum membrane] + CMP [endoplasmic reticulum membrane] + phosphatidyl-L-serine (1-16:0, 2-18:1) [endoplasmic reticulum membrane] | several | - | CHO1 [YER026C] | -
CDP-diacylglycerol synthase (1-16:0, 2-18:1), ER membrane (reversible) (No1) | diphosphate [endoplasmic reticulum membrane] + CDP-diacylglycerol (1-16:0, 2-18:1) [endoplasmic reticulum membrane] + 3.1141e-05 prot_P38221 [cytoplasm] → H+ [endoplasmic reticulum membrane] + phosphatidate (1-16:0, 2-18:1) [endoplasmic reticulum membrane] + CTP [endoplasmic reticulum membrane] | several | - | CDS1 [YBR029C] | -
PA phosphatase (1-16:0, 2-18:1), ER membrane (No1) | H2O [endoplasmic reticulum membrane] + phosphatidate (1-16:0, 2-18:1) [endoplasmic reticulum membrane] + 7.8468e-07 prot_P32567 [cytoplasm] → phosphate [endoplasmic reticulum membrane] + diglyceride (1-16:0, 2-18:1) [endoplasmic reticulum membrane] | several | - | PAH1 [YMR165C] | -
DAG kinase (1-16:0, 2-18:1), ER membrane (No1) | diglyceride (1-16:0, 2-18:1) [endoplasmic reticulum membrane] + CTP [endoplasmic reticulum membrane] + 1.3889e-05 prot_Q12382 [cytoplasm] → H+ [endoplasmic reticulum membrane] + phosphatidate (1-16:0, 2-18:1) [endoplasmic reticulum membrane] + CDP [endoplasmic reticulum membrane] | several | - | DGK1 [YOR311C] | -
ethanolaminephosphotransferase (1-16:0, 2-18:1), ER membrane (No1) | diglyceride (1-16:0, 2-18:1) [endoplasmic reticulum membrane] + CDP-ethanolamine [endoplasmic reticulum membrane] + 0.99562 prot_P17898 [cytoplasm] → H+ [endoplasmic reticulum membrane] + CMP [endoplasmic reticulum membrane] + phosphatidylethanolamine (1-16:0, 2-18:1) [endoplasmic reticulum membrane] | several | - | CPT1 [YNL130C] | -
PE methyltransferase (1-16:0, 2-18:1), ER membrane (arm) | S-adenosyl-L-methionine + phosphatidylethanolamine (1-16:0, 2-18:1) → pmet_r_2492 | endoplasmic reticulum membrane | - | CHO2 [YGR157W] or OPI3 [YJR073C] | -
PE methyltransferase (1-16:0, 2-18:1), ER membrane (No1) | 9.7012e-06 prot_P05374 [cytoplasm] + pmet_r_2492 [endoplasmic reticulum membrane] → H+ [endoplasmic reticulum membrane] + S-adenosyl-L-homocysteine [endoplasmic reticulum membrane] + phosphatidyl-N-methylethanolamine (1-16:0, 2-18:1) [endoplasmic reticulum membrane] | several | - | CHO2 [YGR157W] | -
phosphatidyl-N-methylethanolamine methyltransferase (1-16:0, 2-18:1), ER membrane (No1) | S-adenosyl-L-methionine [endoplasmic reticulum membrane] + phosphatidyl-N-methylethanolamine (1-16:0, 2-18:1) [endoplasmic reticulum membrane] + 9.7012e-06 prot_P05375 [cytoplasm] → H+ [endoplasmic reticulum membrane] + S-adenosyl-L-homocysteine [endoplasmic reticulum membrane] + phosphatidyl-N,N-dimethylethanolamine (1-16:0, 2-18:1) [endoplasmic reticulum membrane] | several | - | OPI3 [YJR073C] | -
phosphatidyl-N,N-dimethylethanolamine methyltransferase (1-16:0, 2-18:1), ER membrane (No1) | S-adenosyl-L-methionine [endoplasmic reticulum membrane] + phosphatidyl-N,N-dimethylethanolamine (1-16:0, 2-18:1) [endoplasmic reticulum membrane] + 9.7012e-06 prot_P05375 [cytoplasm] → H+ [endoplasmic reticulum membrane] + S-adenosyl-L-homocysteine [endoplasmic reticulum membrane] + phosphatidylcholine (1-16:0, 2-18:1) [endoplasmic reticulum membrane] | several | - | OPI3 [YJR073C] | -
PE methyltransferase (1-16:0, 2-18:1), ER membrane (No2) | 9.7012e-06 prot_P05375 [cytoplasm] + pmet_r_2492 [endoplasmic reticulum membrane] → H+ [endoplasmic reticulum membrane] + S-adenosyl-L-homocysteine [endoplasmic reticulum membrane] + phosphatidyl-N-methylethanolamine (1-16:0, 2-18:1) [endoplasmic reticulum membrane] | several | - | OPI3 [YJR073C] | -
cholinephosphotransferase (1-16:0, 2-18:1), ER membrane (No1) | diglyceride (1-16:0, 2-18:1) [endoplasmic reticulum membrane] + CDP-choline [endoplasmic reticulum membrane] + 0.99562 prot_P17898 [cytoplasm] → H+ [endoplasmic reticulum membrane] + CMP [endoplasmic reticulum membrane] + phosphatidylcholine (1-16:0, 2-18:1) [endoplasmic reticulum membrane] | several | - | CPT1 [YNL130C] | -
CDP-diacylglycerol synthase (1-16:1, 2-18:1), ER membrane (No1) | H+ [endoplasmic reticulum membrane] + phosphatidate (1-16:1, 2-18:1) [endoplasmic reticulum membrane] + CTP [endoplasmic reticulum membrane] + 3.1141e-05 prot_P38221 [cytoplasm] → diphosphate [endoplasmic reticulum membrane] + CDP-diacylglycerol (1-16:1, 2-18:1) [endoplasmic reticulum membrane] | several | - | CDS1 [YBR029C] | -
PS synthase (1-16:1, 2-18:1), ER membrane (No1) | CDP-diacylglycerol (1-16:1, 2-18:1) [endoplasmic reticulum membrane] + L-serine [endoplasmic reticulum membrane] + 8.547e-07 prot_P08456 [cytoplasm] → H+ [endoplasmic reticulum membrane] + CMP [endoplasmic reticulum membrane] + phosphatidyl-L-serine (1-16:1, 2-18:1) [endoplasmic reticulum membrane] | several | - | CHO1 [YER026C] | -
CDP-diacylglycerol synthase (1-16:1, 2-18:1), ER membrane (reversible) (No1) | diphosphate [endoplasmic reticulum membrane] + CDP-diacylglycerol (1-16:1, 2-18:1) [endoplasmic reticulum membrane] + 3.1141e-05 prot_P38221 [cytoplasm] → H+ [endoplasmic reticulum membrane] + phosphatidate (1-16:1, 2-18:1) [endoplasmic reticulum membrane] + CTP [endoplasmic reticulum membrane] | several | - | CDS1 [YBR029C] | -
PA phosphatase (1-16:1, 2-18:1), ER membrane (No1) | H2O [endoplasmic reticulum membrane] + phosphatidate (1-16:1, 2-18:1) [endoplasmic reticulum membrane] + 7.8468e-07 prot_P32567 [cytoplasm] → phosphate [endoplasmic reticulum membrane] + diglyceride (1-16:1, 2-18:1) [endoplasmic reticulum membrane] | several | - | PAH1 [YMR165C] | -
DAG kinase (1-16:1, 2-18:1), ER membrane (No1) | diglyceride (1-16:1, 2-18:1) [endoplasmic reticulum membrane] + CTP [endoplasmic reticulum membrane] + 1.3889e-05 prot_Q12382 [cytoplasm] → H+ [endoplasmic reticulum membrane] + phosphatidate (1-16:1, 2-18:1) [endoplasmic reticulum membrane] + CDP [endoplasmic reticulum membrane] | several | - | DGK1 [YOR311C] | -
ethanolaminephosphotransferase (1-16:1, 2-18:1), ER membrane (No1) | diglyceride (1-16:1, 2-18:1) [endoplasmic reticulum membrane] + CDP-ethanolamine [endoplasmic reticulum membrane] + 0.99562 prot_P17898 [cytoplasm] → H+ [endoplasmic reticulum membrane] + CMP [endoplasmic reticulum membrane] + phosphatidylethanolamine (1-16:1, 2-18:1) [endoplasmic reticulum membrane] | several | - | CPT1 [YNL130C] | -
PE methyltransferase (1-16:1, 2-18:1), ER membrane (arm) | S-adenosyl-L-methionine + phosphatidylethanolamine (1-16:1, 2-18:1) → pmet_r_2493 | endoplasmic reticulum membrane | - | CHO2 [YGR157W] or OPI3 [YJR073C] | -
PE methyltransferase (1-16:1, 2-18:1), ER membrane (No1) | 9.7012e-06 prot_P05374 [cytoplasm] + pmet_r_2493 [endoplasmic reticulum membrane] → H+ [endoplasmic reticulum membrane] + S-adenosyl-L-homocysteine [endoplasmic reticulum membrane] + phosphatidyl-N-methylethanolamine (1-16:1, 2-18:1) [endoplasmic reticulum membrane] | several | - | CHO2 [YGR157W] | -
phosphatidyl-N-methylethanolamine methyltransferase (1-16:1, 2-18:1), ER membrane (No1) | S-adenosyl-L-methionine [endoplasmic reticulum membrane] + phosphatidyl-N-methylethanolamine (1-16:1, 2-18:1) [endoplasmic reticulum membrane] + 9.7012e-06 prot_P05375 [cytoplasm] → H+ [endoplasmic reticulum membrane] + S-adenosyl-L-homocysteine [endoplasmic reticulum membrane] + phosphatidyl-N,N-dimethylethanolamine (1-16:1, 2-18:1) [endoplasmic reticulum membrane] | several | - | OPI3 [YJR073C] | -
phosphatidyl-N,N-dimethylethanolamine methyltransferase (1-16:1, 2-18:1), ER membrane (No1) | S-adenosyl-L-methionine [endoplasmic reticulum membrane] + phosphatidyl-N,N-dimethylethanolamine (1-16:1, 2-18:1) [endoplasmic reticulum membrane] + 9.7012e-06 prot_P05375 [cytoplasm] → H+ [endoplasmic reticulum membrane] + S-adenosyl-L-homocysteine [endoplasmic reticulum membrane] + phosphatidylcholine (1-16:1, 2-18:1) [endoplasmic reticulum membrane] | several | - | OPI3 [YJR073C] | -
PE methyltransferase (1-16:1, 2-18:1), ER membrane (No2) | 9.7012e-06 prot_P05375 [cytoplasm] + pmet_r_2493 [endoplasmic reticulum membrane] → H+ [endoplasmic reticulum membrane] + S-adenosyl-L-homocysteine [endoplasmic reticulum membrane] + phosphatidyl-N-methylethanolamine (1-16:1, 2-18:1) [endoplasmic reticulum membrane] | several | - | OPI3 [YJR073C] | -
cholinephosphotransferase (1-16:1, 2-18:1), ER membrane (No1) | diglyceride (1-16:1, 2-18:1) [endoplasmic reticulum membrane] + CDP-choline [endoplasmic reticulum membrane] + 0.99562 prot_P17898 [cytoplasm] → H+ [endoplasmic reticulum membrane] + CMP [endoplasmic reticulum membrane] + phosphatidylcholine (1-16:1, 2-18:1) [endoplasmic reticulum membrane] | several | - | CPT1 [YNL130C] | -
CDP-diacylglycerol synthase (1-18:0, 2-18:1), ER membrane (No1) | H+ [endoplasmic reticulum membrane] + phosphatidate (1-18:0, 2-18:1) [endoplasmic reticulum membrane] + CTP [endoplasmic reticulum membrane] + 3.1141e-05 prot_P38221 [cytoplasm] → diphosphate [endoplasmic reticulum membrane] + CDP-diacylglycerol (1-18:0, 2-18:1) [endoplasmic reticulum membrane] | several | - | CDS1 [YBR029C] | -
PS synthase (1-18:0, 2-18:1), ER membrane (No1) | CDP-diacylglycerol (1-18:0, 2-18:1) [endoplasmic reticulum membrane] + L-serine [endoplasmic reticulum membrane] + 8.547e-07 prot_P08456 [cytoplasm] → H+ [endoplasmic reticulum membrane] + CMP [endoplasmic reticulum membrane] + phosphatidyl-L-serine (1-18:0, 2-18:1) [endoplasmic reticulum membrane] | several | - | CHO1 [YER026C] | -
CDP-diacylglycerol synthase (1-18:0, 2-18:1), ER membrane (reversible) (No1) | diphosphate [endoplasmic reticulum membrane] + CDP-diacylglycerol (1-18:0, 2-18:1) [endoplasmic reticulum membrane] + 3.1141e-05 prot_P38221 [cytoplasm] → H+ [endoplasmic reticulum membrane] + phosphatidate (1-18:0, 2-18:1) [endoplasmic reticulum membrane] + CTP [endoplasmic reticulum membrane] | several | - | CDS1 [YBR029C] | -
PA phosphatase (1-18:0, 2-18:1), ER membrane (No1) | H2O [endoplasmic reticulum membrane] + phosphatidate (1-18:0, 2-18:1) [endoplasmic reticulum membrane] + 7.8468e-07 prot_P32567 [cytoplasm] → phosphate [endoplasmic reticulum membrane] + diglyceride (1-18:0, 2-18:1) [endoplasmic reticulum membrane] | several | - | PAH1 [YMR165C] | -
DAG kinase (1-18:0, 2-18:1), ER membrane (No1) | diglyceride (1-18:0, 2-18:1) [endoplasmic reticulum membrane] + CTP [endoplasmic reticulum membrane] + 1.3889e-05 prot_Q12382 [cytoplasm] → H+ [endoplasmic reticulum membrane] + phosphatidate (1-18:0, 2-18:1) [endoplasmic reticulum membrane] + CDP [endoplasmic reticulum membrane] | several | - | DGK1 [YOR311C] | -
ethanolaminephosphotransferase (1-18:0, 2-18:1), ER membrane (No1) | diglyceride (1-18:0, 2-18:1) [endoplasmic reticulum membrane] + CDP-ethanolamine [endoplasmic reticulum membrane] + 0.99562 prot_P17898 [cytoplasm] → H+ [endoplasmic reticulum membrane] + CMP [endoplasmic reticulum membrane] + phosphatidylethanolamine (1-18:0, 2-18:1) [endoplasmic reticulum membrane] | several | - | CPT1 [YNL130C] | -
PE methyltransferase (1-18:0, 2-18:1), ER membrane (arm) | S-adenosyl-L-methionine + phosphatidylethanolamine (1-18:0, 2-18:1) → pmet_r_2494 | endoplasmic reticulum membrane | - | CHO2 [YGR157W] or OPI3 [YJR073C] | -
PE methyltransferase (1-18:0, 2-18:1), ER membrane (No1) | 9.7012e-06 prot_P05374 [cytoplasm] + pmet_r_2494 [endoplasmic reticulum membrane] → H+ [endoplasmic reticulum membrane] + S-adenosyl-L-homocysteine [endoplasmic reticulum membrane] + phosphatidyl-N-methylethanolamine (1-18:0, 2-18:1) [endoplasmic reticulum membrane] | several | - | CHO2 [YGR157W] | -
phosphatidyl-N-methylethanolamine methyltransferase (1-18:0, 2-18:1), ER membrane (No1) | S-adenosyl-L-methionine [endoplasmic reticulum membrane] + phosphatidyl-N-methylethanolamine (1-18:0, 2-18:1) [endoplasmic reticulum membrane] + 9.7012e-06 prot_P05375 [cytoplasm] → H+ [endoplasmic reticulum membrane] + S-adenosyl-L-homocysteine [endoplasmic reticulum membrane] + phosphatidyl-N,N-dimethylethanolamine (1-18:0, 2-18:1) [endoplasmic reticulum membrane] | several | - | OPI3 [YJR073C] | -
phosphatidyl-N,N-dimethylethanolamine methyltransferase (1-18:0, 2-18:1), ER membrane (No1) | S-adenosyl-L-methionine [endoplasmic reticulum membrane] + phosphatidyl-N,N-dimethylethanolamine (1-18:0, 2-18:1) [endoplasmic reticulum membrane] + 9.7012e-06 prot_P05375 [cytoplasm] → H+ [endoplasmic reticulum membrane] + S-adenosyl-L-homocysteine [endoplasmic reticulum membrane] + phosphatidylcholine (1-18:0, 2-18:1) [endoplasmic reticulum membrane] | several | - | OPI3 [YJR073C] | -
PE methyltransferase (1-18:0, 2-18:1), ER membrane (No2) | 9.7012e-06 prot_P05375 [cytoplasm] + pmet_r_2494 [endoplasmic reticulum membrane] → H+ [endoplasmic reticulum membrane] + S-adenosyl-L-homocysteine [endoplasmic reticulum membrane] + phosphatidyl-N-methylethanolamine (1-18:0, 2-18:1) [endoplasmic reticulum membrane] | several | - | OPI3 [YJR073C] | -
cholinephosphotransferase (1-18:0, 2-18:1), ER membrane (No1) | diglyceride (1-18:0, 2-18:1) [endoplasmic reticulum membrane] + CDP-choline [endoplasmic reticulum membrane] + 0.99562 prot_P17898 [cytoplasm] → H+ [endoplasmic reticulum membrane] + CMP [endoplasmic reticulum membrane] + phosphatidylcholine (1-18:0, 2-18:1) [endoplasmic reticulum membrane] | several | - | CPT1 [YNL130C] | -
CDP-diacylglycerol synthase (1-18:1, 2-18:1), ER membrane (No1) | H+ [endoplasmic reticulum membrane] + phosphatidate (1-18:1, 2-18:1) [endoplasmic reticulum membrane] + CTP [endoplasmic reticulum membrane] + 3.1141e-05 prot_P38221 [cytoplasm] → diphosphate [endoplasmic reticulum membrane] + CDP-diacylglycerol (1-18:1, 2-18:1) [endoplasmic reticulum membrane] | several | - | CDS1 [YBR029C] | -
PS synthase (1-18:1, 2-18:1), ER membrane (No1) | CDP-diacylglycerol (1-18:1, 2-18:1) [endoplasmic reticulum membrane] + L-serine [endoplasmic reticulum membrane] + 8.547e-07 prot_P08456 [cytoplasm] → H+ [endoplasmic reticulum membrane] + CMP [endoplasmic reticulum membrane] + phosphatidyl-L-serine (1-18:1, 2-18:1) [endoplasmic reticulum membrane] | several | - | CHO1 [YER026C] | -
CDP-diacylglycerol synthase (1-18:1, 2-18:1), ER membrane (reversible) (No1) | diphosphate [endoplasmic reticulum membrane] + CDP-diacylglycerol (1-18:1, 2-18:1) [endoplasmic reticulum membrane] + 3.1141e-05 prot_P38221 [cytoplasm] → H+ [endoplasmic reticulum membrane] + phosphatidate (1-18:1, 2-18:1) [endoplasmic reticulum membrane] + CTP [endoplasmic reticulum membrane] | several | - | CDS1 [YBR029C] | -
PA phosphatase (1-18:1, 2-18:1), ER membrane (No1) | H2O [endoplasmic reticulum membrane] + phosphatidate (1-18:1, 2-18:1) [endoplasmic reticulum membrane] + 7.8468e-07 prot_P32567 [cytoplasm] → phosphate [endoplasmic reticulum membrane] + diglyceride (1-18:1, 2-18:1) [endoplasmic reticulum membrane] | several | - | PAH1 [YMR165C] | -
DAG kinase (1-18:1, 2-18:1), ER membrane (No1) | diglyceride (1-18:1, 2-18:1) [endoplasmic reticulum membrane] + CTP [endoplasmic reticulum membrane] + 1.3889e-05 prot_Q12382 [cytoplasm] → H+ [endoplasmic reticulum membrane] + phosphatidate (1-18:1, 2-18:1) [endoplasmic reticulum membrane] + CDP [endoplasmic reticulum membrane] | several | - | DGK1 [YOR311C] | -
ethanolaminephosphotransferase (1-18:1, 2-18:1), ER membrane (No1) | diglyceride (1-18:1, 2-18:1) [endoplasmic reticulum membrane] + CDP-ethanolamine [endoplasmic reticulum membrane] + 0.99562 prot_P17898 [cytoplasm] → H+ [endoplasmic reticulum membrane] + CMP [endoplasmic reticulum membrane] + phosphatidylethanolamine (1-18:1, 2-18:1) [endoplasmic reticulum membrane] | several | - | CPT1 [YNL130C] | -
PE methyltransferase (1-18:1, 2-18:1), ER membrane (arm) | S-adenosyl-L-methionine + phosphatidylethanolamine (1-18:1, 2-18:1) → pmet_r_2495 | endoplasmic reticulum membrane | - | CHO2 [YGR157W] or OPI3 [YJR073C] | -
PE methyltransferase (1-18:1, 2-18:1), ER membrane (No1) | 9.7012e-06 prot_P05374 [cytoplasm] + pmet_r_2495 [endoplasmic reticulum membrane] → H+ [endoplasmic reticulum membrane] + S-adenosyl-L-homocysteine [endoplasmic reticulum membrane] + phosphatidyl-N-methylethanolamine (1-18:1, 2-18:1) [endoplasmic reticulum membrane] | several | - | CHO2 [YGR157W] | -
phosphatidyl-N-methylethanolamine methyltransferase (1-18:1, 2-18:1), ER membrane (No1) | S-adenosyl-L-methionine [endoplasmic reticulum membrane] + phosphatidyl-N-methylethanolamine (1-18:1, 2-18:1) [endoplasmic reticulum membrane] + 9.7012e-06 prot_P05375 [cytoplasm] → H+ [endoplasmic reticulum membrane] + S-adenosyl-L-homocysteine [endoplasmic reticulum membrane] + phosphatidyl-N,N-dimethylethanolamine (1-18:1, 2-18:1) [endoplasmic reticulum membrane] | several | - | OPI3 [YJR073C] | -
phosphatidyl-N,N-dimethylethanolamine methyltransferase (1-18:1, 2-18:1), ER membrane (No1) | S-adenosyl-L-methionine [endoplasmic reticulum membrane] + phosphatidyl-N,N-dimethylethanolamine (1-18:1, 2-18:1) [endoplasmic reticulum membrane] + 9.7012e-06 prot_P05375 [cytoplasm] → H+ [endoplasmic reticulum membrane] + S-adenosyl-L-homocysteine [endoplasmic reticulum membrane] + phosphatidylcholine (1-18:1, 2-18:1) [endoplasmic reticulum membrane] | several | - | OPI3 [YJR073C] | -
PE methyltransferase (1-18:1, 2-18:1), ER membrane (No2) | 9.7012e-06 prot_P05375 [cytoplasm] + pmet_r_2495 [endoplasmic reticulum membrane] → H+ [endoplasmic reticulum membrane] + S-adenosyl-L-homocysteine [endoplasmic reticulum membrane] + phosphatidyl-N-methylethanolamine (1-18:1, 2-18:1) [endoplasmic reticulum membrane] | several | - | OPI3 [YJR073C] | -
cholinephosphotransferase (1-18:1, 2-18:1), ER membrane (No1) | diglyceride (1-18:1, 2-18:1) [endoplasmic reticulum membrane] + CDP-choline [endoplasmic reticulum membrane] + 0.99562 prot_P17898 [cytoplasm] → H+ [endoplasmic reticulum membrane] + CMP [endoplasmic reticulum membrane] + phosphatidylcholine (1-18:1, 2-18:1) [endoplasmic reticulum membrane] | several | - | CPT1 [YNL130C] | -
ethanolaminephosphotransferase (1-18:0, 2-16:1), ER membrane (No1) | diglyceride (1-18:0, 2-16:1) [endoplasmic reticulum membrane] + CDP-ethanolamine [endoplasmic reticulum membrane] + 0.99562 prot_P17898 [cytoplasm] → H+ [endoplasmic reticulum membrane] + CMP [endoplasmic reticulum membrane] + phosphatidylethanolamine (1-18:0, 2-16:1) [endoplasmic reticulum membrane] | several | - | CPT1 [YNL130C] | -
PE methyltransferase (1-18:0, 2-16:1), ER membrane (arm) | S-adenosyl-L-methionine + phosphatidylethanolamine (1-18:0, 2-16:1) → pmet_r_2490 | endoplasmic reticulum membrane | - | CHO2 [YGR157W] or OPI3 [YJR073C] | -
PE methyltransferase (1-18:0, 2-16:1), ER membrane (No1) | 9.7012e-06 prot_P05374 [cytoplasm] + pmet_r_2490 [endoplasmic reticulum membrane] → H+ [endoplasmic reticulum membrane] + S-adenosyl-L-homocysteine [endoplasmic reticulum membrane] + phosphatidyl-N-methylethanolamine (1-18:0, 2-16:1) [endoplasmic reticulum membrane] | several | - | CHO2 [YGR157W] | -
phosphatidyl-N-methylethanolamine methyltransferase (1-18:0, 2-16:1), ER membrane (No1) | S-adenosyl-L-methionine [endoplasmic reticulum membrane] + phosphatidyl-N-methylethanolamine (1-18:0, 2-16:1) [endoplasmic reticulum membrane] + 9.7012e-06 prot_P05375 [cytoplasm] → H+ [endoplasmic reticulum membrane] + S-adenosyl-L-homocysteine [endoplasmic reticulum membrane] + phosphatidyl-N,N-dimethylethanolamine (1-18:0, 2-16:1) [endoplasmic reticulum membrane] | several | - | OPI3 [YJR073C] | -
phosphatidyl-N,N-dimethylethanolamine methyltransferase (1-18:0, 2-16:1), ER membrane (No1) | S-adenosyl-L-methionine [endoplasmic reticulum membrane] + phosphatidyl-N,N-dimethylethanolamine (1-18:0, 2-16:1) [endoplasmic reticulum membrane] + 9.7012e-06 prot_P05375 [cytoplasm] → H+ [endoplasmic reticulum membrane] + S-adenosyl-L-homocysteine [endoplasmic reticulum membrane] + phosphatidylcholine (1-18:0, 2-16:1) [endoplasmic reticulum membrane] | several | - | OPI3 [YJR073C] | -
PE methyltransferase (1-18:0, 2-16:1), ER membrane (No2) | 9.7012e-06 prot_P05375 [cytoplasm] + pmet_r_2490 [endoplasmic reticulum membrane] → H+ [endoplasmic reticulum membrane] + S-adenosyl-L-homocysteine [endoplasmic reticulum membrane] + phosphatidyl-N-methylethanolamine (1-18:0, 2-16:1) [endoplasmic reticulum membrane] | several | - | OPI3 [YJR073C] | -
cholinephosphotransferase (1-18:0, 2-16:1), ER membrane (No1) | diglyceride (1-18:0, 2-16:1) [endoplasmic reticulum membrane] + CDP-choline [endoplasmic reticulum membrane] + 0.99562 prot_P17898 [cytoplasm] → H+ [endoplasmic reticulum membrane] + CMP [endoplasmic reticulum membrane] + phosphatidylcholine (1-18:0, 2-16:1) [endoplasmic reticulum membrane] | several | - | CPT1 [YNL130C] | -
1-acyl-sn-glycerol-3-phosphate acyltransferase (1-18:0, 2-18:1), ER membrane (arm) | oleoyl-CoA + 1-acyl-sn-glycerol 3-phosphate (18:0) → pmet_r_2337 | endoplasmic reticulum membrane | - | SLC1 [YDL052C] or ALE1 [YOR175C] | -
1-acyl-sn-glycerol-3-phosphate acyltransferase (1-18:0, 2-18:1), ER membrane (No1) | 0.0037037 prot_P33333 [cytoplasm] + pmet_r_2337 [endoplasmic reticulum membrane] → CoA [endoplasmic reticulum membrane] + phosphatidate (1-18:0, 2-18:1) [endoplasmic reticulum membrane] | several | - | SLC1 [YDL052C] | -
1-acyl-sn-glycerol-3-phosphate acyltransferase (1-18:0, 2-18:1), ER membrane (No2) | 8.2305e-06 prot_Q08548 [cytoplasm] + pmet_r_2337 [endoplasmic reticulum membrane] → CoA [endoplasmic reticulum membrane] + phosphatidate (1-18:0, 2-18:1) [endoplasmic reticulum membrane] | several | - | ALE1 [YOR175C] | -
dihydroxyacetone phosphate acyltransferase (18:0), ER membrane (No1) | stearoyl-CoA [endoplasmic reticulum membrane] + dihydroxyacetone phosphate [endoplasmic reticulum membrane] + 0.0030259 prot_P32784 [cytoplasm] → CoA [endoplasmic reticulum membrane] + acylglycerone phosphate (18:0) [endoplasmic reticulum membrane] | several | - | SCT1 [YBL011W] | -
B-hydroxyacyl-CoA dehydratase (trans-octadec-2-enoyl-CoA) (reversible) (No1) | H2O [endoplasmic reticulum membrane] + trans-octadec-2-enoyl-CoA [endoplasmic reticulum membrane] + 6.3131e-11 prot_P40857 [cytoplasm] → 3-hydroxyoctadecanoyl-CoA [endoplasmic reticulum membrane] | several | - | PHS1 [YJL097W] | -
glycerol-3-phosphate acyltransferase (16:0), ER membrane (No1) | palmitoyl-CoA [endoplasmic reticulum membrane] + glycerol 3-phosphate [endoplasmic reticulum membrane] + 0.0030259 prot_P32784 [cytoplasm] → CoA [endoplasmic reticulum membrane] + 1-acyl-sn-glycerol 3-phosphate (16:0) [endoplasmic reticulum membrane] | several | - | SCT1 [YBL011W] | -
1-acyl-sn-glycerol-3-phosphate acyltransferase (1-16:0, 2-16:1), ER membrane (No1) | palmitoleoyl-CoA(4-) [endoplasmic reticulum membrane] + 1-acyl-sn-glycerol 3-phosphate (16:0) [endoplasmic reticulum membrane] + 8.2305e-06 prot_Q08548 [cytoplasm] → CoA [endoplasmic reticulum membrane] + phosphatidate (1-16:0, 2-16:1) [endoplasmic reticulum membrane] | several | - | ALE1 [YOR175C] | -
1-acyl-sn-glycerol-3-phosphate acyltransferase (1-16:0, 2-18:1), ER membrane (arm) | oleoyl-CoA + 1-acyl-sn-glycerol 3-phosphate (16:0) → pmet_r_2333 | endoplasmic reticulum membrane | - | SLC1 [YDL052C] or ALE1 [YOR175C] | -
1-acyl-sn-glycerol-3-phosphate acyltransferase (1-16:0, 2-18:1), ER membrane (No1) | pmet_r_2333 [endoplasmic reticulum membrane] + 0.0037037 prot_P33333 [cytoplasm] → CoA [endoplasmic reticulum membrane] + phosphatidate (1-16:0, 2-18:1) [endoplasmic reticulum membrane] | several | - | SLC1 [YDL052C] | -
1-acyl-sn-glycerol-3-phosphate acyltransferase (1-16:0, 2-18:1), ER membrane (No2) | 8.2305e-06 prot_Q08548 [cytoplasm] + pmet_r_2333 [endoplasmic reticulum membrane] → CoA [endoplasmic reticulum membrane] + phosphatidate (1-16:0, 2-18:1) [endoplasmic reticulum membrane] | several | - | ALE1 [YOR175C] | -
dihydroxyacetone phosphate acyltransferase (16:0), ER membrane (No1) | palmitoyl-CoA [endoplasmic reticulum membrane] + dihydroxyacetone phosphate [endoplasmic reticulum membrane] + 0.0030259 prot_P32784 [cytoplasm] → CoA [endoplasmic reticulum membrane] + acylglycerone phosphate (16:0) [endoplasmic reticulum membrane] | several | - | SCT1 [YBL011W] | -
B-hydroxyacyl-CoA dehydratase (trans-hexadec-2-enoyl-CoA) (reversible) (No1) | H2O [endoplasmic reticulum membrane] + trans-hexadec-2-enoyl-CoA [endoplasmic reticulum membrane] + 6.3131e-11 prot_P40857 [cytoplasm] → (S)-3-hydroxypalmitoyl-CoA [endoplasmic reticulum membrane] | several | - | PHS1 [YJL097W] | -
peroxisomal acyl-CoA thioesterase (16:1) (No1) | H2O [peroxisome] + palmitoleoyl-CoA(4-) [peroxisome] + 1.5179e-06 prot_P41903 [cytoplasm] → CoA [peroxisome] + H+ [peroxisome] + palmitoleate [peroxisome] | several | - | TES1 [YJR019C] | -
peroxisomal acyl-CoA thioesterase (18:1) (No1) | H2O [peroxisome] + oleoyl-CoA [peroxisome] + 1.5179e-06 prot_P41903 [cytoplasm] → CoA [peroxisome] + H+ [peroxisome] + oleate [peroxisome] | several | - | TES1 [YJR019C] | -
acyl-CoA oxidase (palmitoleoyl-CoA) (No1) | oxygen [peroxisome] + palmitoleoyl-CoA(4-) [peroxisome] + 3.5613e-06 prot_P13711 [cytoplasm] → hydrogen peroxide [peroxisome] + trans-2,cis-9-hexadecadienoyl-CoA [peroxisome] | several | - | POX1 [YGL205W] | -
acyl-CoA oxidase (oleoyl-CoA) (No1) | oleoyl-CoA [peroxisome] + oxygen [peroxisome] + 3.5613e-06 prot_P13711 [cytoplasm] → hydrogen peroxide [peroxisome] + trans-2,cis-9-octadecadienoyl-CoA [peroxisome] | several | - | POX1 [YGL205W] | -
acetyl-CoA C-acyltransferase (acetyl-CoA) (No1) | CoA [peroxisome] + acetoacetyl-CoA [peroxisome] + 1.8769e-05 prot_P27796 [cytoplasm] → 2 acetyl-CoA [peroxisome] | several | - | POT1 [YIL160C] | -
acetyl-CoA C-acyltransferase (butanoyl-CoA) (No1) | CoA [peroxisome] + 3-oxohexanoyl-CoA [peroxisome] + 1.8769e-05 prot_P27796 [cytoplasm] → acetyl-CoA [peroxisome] + butanoyl-CoA [peroxisome] | several | - | POT1 [YIL160C] | -
peroxisomal acyl-CoA thioesterase (4:0) (No1) | H2O [peroxisome] + butanoyl-CoA [peroxisome] + 1.5179e-06 prot_P41903 [cytoplasm] → CoA [peroxisome] + H+ [peroxisome] + butyrate [peroxisome] | several | - | TES1 [YJR019C] | -
acyl-CoA oxidase (butanoyl-CoA) (No1) | oxygen [peroxisome] + butanoyl-CoA [peroxisome] + 3.5613e-06 prot_P13711 [cytoplasm] → hydrogen peroxide [peroxisome] + but-2-enoyl-CoA [peroxisome] | several | - | POX1 [YGL205W] | -
acetyl-CoA C-acyltransferase (hexanoyl-CoA) (No1) | CoA [peroxisome] + 3-oxooctanoyl-CoA [peroxisome] + 1.8769e-05 prot_P27796 [cytoplasm] → acetyl-CoA [peroxisome] + hexanoyl-CoA [peroxisome] | several | - | POT1 [YIL160C] | -
peroxisomal acyl-CoA thioesterase (6:0) (No1) | H2O [peroxisome] + hexanoyl-CoA [peroxisome] + 0.023148 prot_P41903 [cytoplasm] → CoA [peroxisome] + H+ [peroxisome] + hexanoate [peroxisome] | several | - | TES1 [YJR019C] | -
acyl-CoA oxidase (hexanoyl-CoA) (No1) | oxygen [peroxisome] + hexanoyl-CoA [peroxisome] + 3.2337e-05 prot_P13711 [cytoplasm] → hydrogen peroxide [peroxisome] + trans-hex-2-enoyl-CoA [peroxisome] | several | - | POX1 [YGL205W] | -
acetyl-CoA C-acyltransferase (stearoyl-CoA) (No1) | CoA [peroxisome] + 3-oxoicosanoyl-CoA [peroxisome] + 1.8769e-05 prot_P27796 [cytoplasm] → acetyl-CoA [peroxisome] + stearoyl-CoA [peroxisome] | several | - | POT1 [YIL160C] | -
acyl-CoA oxidase (octadecanoyl-CoA) (No1) | oxygen [peroxisome] + stearoyl-CoA [peroxisome] + 3.5613e-06 prot_P13711 [cytoplasm] → hydrogen peroxide [peroxisome] + trans-octadec-2-enoyl-CoA [peroxisome] | several | - | POX1 [YGL205W] | -
peroxisomal acyl-CoA thioesterase (No1) | H2O [peroxisome] + stearoyl-CoA [peroxisome] + 2.2957e-06 prot_P41903 [cytoplasm] → CoA [peroxisome] + H+ [peroxisome] + stearate [peroxisome] | several | - | TES1 [YJR019C] | -
acetyl-CoA C-acyltransferase (icosanoyl-CoA) (No1) | CoA [peroxisome] + 3-oxodocosanoyl-CoA [peroxisome] + 1.8769e-05 prot_P27796 [cytoplasm] → acetyl-CoA [peroxisome] + icosanoyl-CoA [peroxisome] | several | - | POT1 [YIL160C] | -
acyl-CoA oxidase (icosanoyl-CoA) (No1) | oxygen [peroxisome] + icosanoyl-CoA [peroxisome] + 3.5613e-06 prot_P13711 [cytoplasm] → hydrogen peroxide [peroxisome] + trans-icos-2-enoyl-CoA [peroxisome] | several | - | POX1 [YGL205W] | -
acetyl-CoA C-acyltransferase (docosanoyl-CoA) (No1) | CoA [peroxisome] + 3-oxotetracosanoyl-CoA [peroxisome] + 1.8769e-05 prot_P27796 [cytoplasm] → acetyl-CoA [peroxisome] + docosanoyl-CoA [peroxisome] | several | - | POT1 [YIL160C] | -
acyl-CoA oxidase (docosanoyl-CoA) (No1) | oxygen [peroxisome] + docosanoyl-CoA [peroxisome] + 3.5613e-06 prot_P13711 [cytoplasm] → hydrogen peroxide [peroxisome] + trans-docos-2-enoyl-CoA [peroxisome] | several | - | POX1 [YGL205W] | -
acetyl-CoA C-acyltransferase (cis-tetradec-7-enoyl-CoA) (No1) | CoA [peroxisome] + 3-oxo-cis-hexadec-9-enoyl-CoA [peroxisome] + 1.8769e-05 prot_P27796 [cytoplasm] → acetyl-CoA [peroxisome] + cis-tetradec-7-enoyl-CoA [peroxisome] | several | - | POT1 [YIL160C] | -
acyl-CoA oxidase (cis-tetradec-7-enoyl-CoA) (No1) | oxygen [peroxisome] + cis-tetradec-7-enoyl-CoA [peroxisome] + 3.5613e-06 prot_P13711 [cytoplasm] → hydrogen peroxide [peroxisome] + trans-2,cis-7-tetradecadienoyl-CoA [peroxisome] | several | - | POX1 [YGL205W] | -
acetyl-CoA C-acyltransferase (cis-dodec-5-enoyl-CoA) (No1) | CoA [peroxisome] + 3-oxo-cis-tetradec-7-enoyl-CoA [peroxisome] + 1.8769e-05 prot_P27796 [cytoplasm] → acetyl-CoA [peroxisome] + cis-dodec-5-enoyl-CoA [peroxisome] | several | - | POT1 [YIL160C] | -
acyl-CoA oxidase (cis-dodec-5-enoyl-CoA) (No1) | oxygen [peroxisome] + cis-dodec-5-enoyl-CoA [peroxisome] + 3.5613e-06 prot_P13711 [cytoplasm] → hydrogen peroxide [peroxisome] + trans-2,cis-5-dodecadienoyl-CoA [peroxisome] | several | - | POX1 [YGL205W] | -
acetyl-CoA C-acyltransferase (cis-dec-3-enoyl-CoA) (No1) | CoA [peroxisome] + 3-oxo-cis-dodec-5-enoyl-CoA [peroxisome] + 1.8769e-05 prot_P27796 [cytoplasm] → acetyl-CoA [peroxisome] + cis-dec-3-enoyl-CoA [peroxisome] | several | - | POT1 [YIL160C] | -
acetyl-CoA C-acyltransferase (cis-hexadec-7-enoyl-CoA) (No1) | CoA [peroxisome] + 3-oxo-cis-octadec-9-enoyl-CoA [peroxisome] + 1.8769e-05 prot_P27796 [cytoplasm] → acetyl-CoA [peroxisome] + cis-hexadec-7-enoyl-CoA [peroxisome] | several | - | POT1 [YIL160C] | -
acyl-CoA oxidase (cis-hexadec-7-enoyl-CoA) (No1) | oxygen [peroxisome] + cis-hexadec-7-enoyl-CoA [peroxisome] + 3.5613e-06 prot_P13711 [cytoplasm] → hydrogen peroxide [peroxisome] + trans-2,cis-7-hexadecadienoyl-CoA [peroxisome] | several | - | POX1 [YGL205W] | -
acetyl-CoA C-acyltransferase (cis-tetradec-5-enoyl-CoA) (No1) | CoA [peroxisome] + 3-oxo-cis-hexadec-7-enoyl-CoA [peroxisome] + 1.8769e-05 prot_P27796 [cytoplasm] → acetyl-CoA [peroxisome] + cis-tetradec-5-enoyl-CoA [peroxisome] | several | - | POT1 [YIL160C] | -
acyl-CoA oxidase (cis-tetradec-5-enoyl-CoA) (No1) | oxygen [peroxisome] + cis-tetradec-5-enoyl-CoA [peroxisome] + 3.5613e-06 prot_P13711 [cytoplasm] → hydrogen peroxide [peroxisome] + trans-2,cis-5-tetradecadienoyl-CoA [peroxisome] | several | - | POX1 [YGL205W] | -
acetyl-CoA C-acyltransferase (cis-dodec-3-enoyl-CoA) (No1) | CoA [peroxisome] + 3-oxo-cis-tetradec-5-enoyl-CoA [peroxisome] + 1.8769e-05 prot_P27796 [cytoplasm] → acetyl-CoA [peroxisome] + cis-dodec-3-enoyl-CoA [peroxisome] | several | - | POT1 [YIL160C] | -
glycerol-3-phosphate acyltransferase (16:1), ER membrane (No1) | palmitoleoyl-CoA(4-) [endoplasmic reticulum membrane] + glycerol 3-phosphate [endoplasmic reticulum membrane] + 0.0030259 prot_P32784 [cytoplasm] → CoA [endoplasmic reticulum membrane] + 1-acyl-sn-glycerol 3-phosphate (16:1) [endoplasmic reticulum membrane] | several | - | SCT1 [YBL011W] | -
1-acyl-sn-glycerol-3-phosphate acyltransferase (1-16:1, 2-16:1), ER membrane (No1) | palmitoleoyl-CoA(4-) [endoplasmic reticulum membrane] + 1-acyl-sn-glycerol 3-phosphate (16:1) [endoplasmic reticulum membrane] + 8.2305e-06 prot_Q08548 [cytoplasm] → CoA [endoplasmic reticulum membrane] + phosphatidate (1-16:1, 2-16:1) [endoplasmic reticulum membrane] | several | - | ALE1 [YOR175C] | -
1-acyl-sn-glycerol-3-phosphate acyltransferase (1-16:1, 2-18:1), ER membrane (arm) | oleoyl-CoA + 1-acyl-sn-glycerol 3-phosphate (16:1) → pmet_r_2335 | endoplasmic reticulum membrane | - | SLC1 [YDL052C] or ALE1 [YOR175C] | -
1-acyl-sn-glycerol-3-phosphate acyltransferase (1-16:1, 2-18:1), ER membrane (No1) | 0.0037037 prot_P33333 [cytoplasm] + pmet_r_2335 [endoplasmic reticulum membrane] → CoA [endoplasmic reticulum membrane] + phosphatidate (1-16:1, 2-18:1) [endoplasmic reticulum membrane] | several | - | SLC1 [YDL052C] | -
1-acyl-sn-glycerol-3-phosphate acyltransferase (1-16:1, 2-18:1), ER membrane (No2) | 8.2305e-06 prot_Q08548 [cytoplasm] + pmet_r_2335 [endoplasmic reticulum membrane] → CoA [endoplasmic reticulum membrane] + phosphatidate (1-16:1, 2-18:1) [endoplasmic reticulum membrane] | several | - | ALE1 [YOR175C] | -
glycerol-3-phosphate acyltransferase (18:1), ER membrane (No1) | oleoyl-CoA [endoplasmic reticulum membrane] + glycerol 3-phosphate [endoplasmic reticulum membrane] + 0.0030259 prot_P32784 [cytoplasm] → CoA [endoplasmic reticulum membrane] + 1-acyl-sn-glycerol 3-phosphate (18:1) [endoplasmic reticulum membrane] | several | - | SCT1 [YBL011W] | -
1-acyl-sn-glycerol-3-phosphate acyltransferase (1-18:1, 2-16:1), ER membrane (No1) | palmitoleoyl-CoA(4-) [endoplasmic reticulum membrane] + 1-acyl-sn-glycerol 3-phosphate (18:1) [endoplasmic reticulum membrane] + 8.2305e-06 prot_Q08548 [cytoplasm] → CoA [endoplasmic reticulum membrane] + phosphatidate (1-18:1, 2-16:1) [endoplasmic reticulum membrane] | several | - | ALE1 [YOR175C] | -
1-acyl-sn-glycerol-3-phosphate acyltransferase (1-18:1, 2-18:1), ER membrane (arm) | oleoyl-CoA + 1-acyl-sn-glycerol 3-phosphate (18:1) → pmet_r_2339 | endoplasmic reticulum membrane | - | SLC1 [YDL052C] or ALE1 [YOR175C] | -
1-acyl-sn-glycerol-3-phosphate acyltransferase (1-18:1, 2-18:1), ER membrane (No1) | 0.0037037 prot_P33333 [cytoplasm] + pmet_r_2339 [endoplasmic reticulum membrane] → CoA [endoplasmic reticulum membrane] + phosphatidate (1-18:1, 2-18:1) [endoplasmic reticulum membrane] | several | - | SLC1 [YDL052C] | -
1-acyl-sn-glycerol-3-phosphate acyltransferase (1-18:1, 2-18:1), ER membrane (No2) | 8.2305e-06 prot_Q08548 [cytoplasm] + pmet_r_2339 [endoplasmic reticulum membrane] → CoA [endoplasmic reticulum membrane] + phosphatidate (1-18:1, 2-18:1) [endoplasmic reticulum membrane] | several | - | ALE1 [YOR175C] | -
dihydroxyacetone phosphate acyltransferase (16:1), ER membrane (No1) | palmitoleoyl-CoA(4-) [endoplasmic reticulum membrane] + dihydroxyacetone phosphate [endoplasmic reticulum membrane] + 0.0030259 prot_P32784 [cytoplasm] → CoA [endoplasmic reticulum membrane] + acylglycerone phosphate (16:1) [endoplasmic reticulum membrane] | several | - | SCT1 [YBL011W] | -